Nicotinate and nicotinamide metabolism in Photobacterium phosphoreum
Subsystem of Photobacterium_phosphoreum_MAG_02__testmultiplegenomes_RAST_fbamodel_SEED_model (TheMEMOLab/SalmonMicrobialGenomeAtlas_SMGA), a genome-scale metabolic model of Photobacterium phosphoreum. It holds 17 reactions and 27 genes.
The model file names no subsystems; reactions are grouped by the subsystem or pathway that their identifiers have in BiGG, VMH, KEGG or MetaCyc, so a group may be only a fragment of its pathway.

reaction | equation | compartment | EC | gene rule | PMID
NADPH:NAD+ oxidoreductase (B-specific) | NAD + NADPH => NADH + NADP | cytosol_0 | 1.6.1.1, 1.6.1.2, 1.6.1.3 | Photobacterium_phosphoreum_MAG_02__testmultiplegenomes.RAST.CDS.376 or Photobacterium_phosphoreum_MAG_02__testmultiplegenomes.RAST.CDS.2824 or Photobacterium_phosphoreum_MAG_02__testmultiplegenomes.RAST.CDS.376 or Photobacterium_phosphoreum_MAG_02__testmultiplegenomes.RAST.CDS.375 | -
ATP:NAD+ 2'-phosphotransferase | ATP + NAD <=> NADP + ADP + H+ | cytosol_0 | 2.7.1.23 | Photobacterium_phosphoreum_MAG_02__testmultiplegenomes.RAST.CDS.1256 | -
NAD+ phosphohydrolase | H2O + NAD => AMP + 2 H+ + Nicotinamide ribonucleotide | cytosol_0 | 3.6.1.22, 3.6.1.9 | Photobacterium_phosphoreum_MAG_02__testmultiplegenomes.RAST.CDS.1315 | -
Nicotinamide ribonucleotide phosphohydrolase | H2O + Nicotinamide ribonucleotide => Phosphate + N-Ribosylnicotinamide | cytosol_0 | 3.1.3.5 | Photobacterium_phosphoreum_MAG_02__testmultiplegenomes.RAST.CDS.3651 or (Photobacterium_phosphoreum_MAG_02__testmultiplegenomes.RAST.CDS.864 or Photobacterium_phosphoreum_MAG_02__testmultiplegenomes.RAST.CDS.32 or Photobacterium_phosphoreum_MAG_02__testmultiplegenomes.RAST.CDS.2364 or Photobacterium_phosphoreum_MAG_02__testmultiplegenomes.RAST.CDS.4567 or Photobacterium_phosphoreum_MAG_02__testmultiplegenomes.RAST.CDS.4661) or Photobacterium_phosphoreum_MAG_02__testmultiplegenomes.RAST.CDS.1227 | -
N-Ribosylnicotinamide:orthophosphate ribosyltransferase | Phosphate + N-Ribosylnicotinamide <=> H+ + Nicotinamide + Ribose 1-phosphate | cytosol_0 | 2.4.2.1 | (Photobacterium_phosphoreum_MAG_02__testmultiplegenomes.RAST.CDS.2001 or Photobacterium_phosphoreum_MAG_02__testmultiplegenomes.RAST.CDS.958 or Photobacterium_phosphoreum_MAG_02__testmultiplegenomes.RAST.CDS.4279) or Photobacterium_phosphoreum_MAG_02__testmultiplegenomes.RAST.CDS.4475 | -
Nicotinamide amidohydrolase | H2O + Nicotinamide => NH3 + Niacin | cytosol_0 | 3.5.1.19, 3.5.1.4 | Photobacterium_phosphoreum_MAG_02__testmultiplegenomes.RAST.CDS.274 or Photobacterium_phosphoreum_MAG_02__testmultiplegenomes.RAST.CDS.124 | -
nicotinic acid mononucleotide pyrophosphorylase | H2O + ATP + PRPP + Niacin => ADP + Phosphate + PPi + H+ + Nicotinate ribonucleotide | cytosol_0 | 2.4.2.11, 6.3.4.21 | Photobacterium_phosphoreum_MAG_02__testmultiplegenomes.RAST.CDS.4253 | -
Nicotinate D-ribonucleotide phosphohydrolase | H2O + Nicotinate ribonucleotide => Phosphate + Nicotinate D-ribonucleoside | cytosol_0 | 3.1.3.5 | Photobacterium_phosphoreum_MAG_02__testmultiplegenomes.RAST.CDS.1227 or (Photobacterium_phosphoreum_MAG_02__testmultiplegenomes.RAST.CDS.32 or Photobacterium_phosphoreum_MAG_02__testmultiplegenomes.RAST.CDS.864 or Photobacterium_phosphoreum_MAG_02__testmultiplegenomes.RAST.CDS.2364 or Photobacterium_phosphoreum_MAG_02__testmultiplegenomes.RAST.CDS.4567 or Photobacterium_phosphoreum_MAG_02__testmultiplegenomes.RAST.CDS.4661) or (Photobacterium_phosphoreum_MAG_02__testmultiplegenomes.RAST.CDS.1227 or Photobacterium_phosphoreum_MAG_02__testmultiplegenomes.RAST.CDS.624 or Photobacterium_phosphoreum_MAG_02__testmultiplegenomes.RAST.CDS.2198) | -
Nicotinate D-ribonucleoside:orthophosphate ribosyltransferase | Phosphate + Nicotinate D-ribonucleoside <=> H+ + Niacin + Ribose 1-phosphate | cytosol_0 | 2.4.2.1 | Photobacterium_phosphoreum_MAG_02__testmultiplegenomes.RAST.CDS.4279 or Photobacterium_phosphoreum_MAG_02__testmultiplegenomes.RAST.CDS.958 or Photobacterium_phosphoreum_MAG_02__testmultiplegenomes.RAST.CDS.2001 | -
Nicotinate D ribonucleotide diphosphate phosphoribosyltransferase | PPi + Nicotinate ribonucleotide <=> PRPP + Niacin | cytosol_0 | 2.4.2.11 | Photobacterium_phosphoreum_MAG_02__testmultiplegenomes.RAST.CDS.4253 | -
Nicotinate nucleotide pyrophosphate phosphoribosyltransferase carboxylating | H+ + PRPP + Quinolinate => CO2 + PPi + Nicotinate ribonucleotide | cytosol_0 | 2.4.2.19 | Photobacterium_phosphoreum_MAG_02__testmultiplegenomes.RAST.CDS.3878 | -
Nicotinamide-D-ribonucleotide amidohydrolase | H2O + Nicotinamide ribonucleotide <=> NH3 + Nicotinate ribonucleotide | cytosol_0 | 3.5.1.42 | Photobacterium_phosphoreum_MAG_02__testmultiplegenomes.RAST.CDS.1232 | -
ATP:nicotinamide-nucleotide adenylyltransferase | ATP + Nicotinate ribonucleotide <=> PPi + Deamido-NAD | cytosol_0 | 2.7.7.1, 2.7.7.18 | Photobacterium_phosphoreum_MAG_02__testmultiplegenomes.RAST.CDS.1435 | -
deamido NAD plus ammonia ligase AMP forming | ATP + NH3 + Deamido-NAD => NAD + PPi + AMP + 2 H+ | cytosol_0 | 6.3.1.5, 6.3.5.1 | Photobacterium_phosphoreum_MAG_02__testmultiplegenomes.RAST.CDS.1436 | -
ATP:nicotinamide-nucleotide adenylyltransferase | ATP + Nicotinamide ribonucleotide => NAD + PPi | cytosol_0 | 2.7.7.1, 2.7.7.18 | Photobacterium_phosphoreum_MAG_02__testmultiplegenomes.RAST.CDS.1435 | -
L aspartate oxygen oxidoreductase | O2 + L-Aspartate => H2O2 + H+ + Iminoaspartate | cytosol_0 | 1.4.3.16 | Photobacterium_phosphoreum_MAG_02__testmultiplegenomes.RAST.CDS.1205 | -
glycerone phosphate iminosuccinate alkyltransferase cyclizing | Glycerone-phosphate + Iminoaspartate => 2 H2O + Phosphate + Quinolinate | cytosol_0 | 2.5.1.72 | Photobacterium_phosphoreum_MAG_02__testmultiplegenomes.RAST.CDS.3793 | -